A KEGG organism pathway
Organism: Corynebacterium macginleyi (Prokaryotes > Bacteria > Actinomycetota > Corynebacterium)
Projected from a reference pathway through KEGG orthologs, so not all of it need apply to this organism.

Genes:
- mfd (GWO64_008010): transcription-repair coupling factor [K03723; EC 5.6.2.4]
- GWO64_001795: excinuclease ABC subunit UvrA [K03701]
- uvrA (GWO64_006670): excinuclease ABC subunit UvrA [K03701]
- uvrB (GWO64_006700): excinuclease ABC subunit UvrB [K03702]
- uvrC (GWO64_005825): excinuclease ABC subunit UvrC [K03703]
- pcrA (GWO64_008455): DNA helicase PcrA [K03657; EC 5.6.2.4]
- GWO64_008895: ATP-dependent DNA helicase UvrD2 [K03657; EC 5.6.2.4]
- GWO64_008910: ATP-dependent helicase [K03657; EC 5.6.2.4]
- polA (GWO64_006740): DNA polymerase I [K02335; EC 2.7.7.7]
- ligA (GWO64_007075): NAD-dependent DNA ligase LigA [K01972; EC 6.5.1.2]
- GWO64_008665: DEAD/DEAH box helicase [K10843; EC 5.6.2.4]

This pathway is Nucleotide excision repair - Corynebacterium macginleyi.
KEGG pathway cmf03420
Class: Genetic Information Processing > Replication and repair

Nucleotide excision repair (NER) is a mechanism to recognize and repair bulky DNA damage caused by compounds, environmental carcinogens, and exposure to UV-light. In humans hereditary defects in the NER pathway are linked to at least three diseases: xeroderma pigmentosum (XP), Cockayne syndrome (CS), and trichothiodystrophy (TTD). The repair of damaged DNA involves at least 30 polypeptides within two different sub-pathways of NER known as transcription-coupled repair (TCR-NER) and global genome repair (GGR-NER). TCR refers to the expedited repair of lesions located in the actively transcribed strand of genes by RNA polymerase II (RNAP II). In GGR-NER the first step of damage recognition involves XPC-hHR23B complex together with XPE complex (in prokaryotes, uvrAB complex). The following steps of GGR-NER and TCR-NER are similar.
